L-threonine degradation via oxydo-reductase pathway in Mucilaginibacter pallidiroseus

Class: Amino-acid degradation. Proteins placed by automatic annotation (unreviewed entries).

Sub-pathway: glycine from L-threonine
Step 2 of 2: glycine C-acetyltransferase (EC 2.3.1.29). Genes: kbl (FPZ43_18685, A0A563TXJ0)
  glycine + acetyl-CoA = (2S)-2-amino-3-oxobutanoate + CoA [RHEA:20736]
